salvage pathways of pyrimidine deoxyribonucleotides

Organism: Brachypodium distachyon
Source: BrachyCyc Gramene table (computationally predicted pathway/genome database)

Identifier: PWY0-181
Synonyms: deoxypyrimidine nucleotide/nucleoside metabolism
Pathway class: Pyrimidine Nucleotide Salvage
Linked pathways: 2'-deoxyuridine -> nucleoside:H+ symporter NupG -> nucleoside:H+ symporter NupC; 2'-deoxycytidine -> nucleoside:H+ symporter NupG -> nucleoside:H+ symporter NupC; dTMP -> superpathway of pyrimidine deoxyribonucleotides de novo biosynthesis (E. coli); dUMP -> superpathway of pyrimidine deoxyribonucleotides de novo biosynthesis (E. coli)
Evidence in the reference record: experimental

Summary (from the reference record of this pathway):
E. coli can synthesize its required deoxyribonucleoside triphosphates (dCTP and dTTP) de novo (see superpathway of pyrimidine deoxyribonucleotides de novo biosynthesis (E. coli)). As shown here, it can also utilize deoxycytidine and deoxyuridine as a source of pyrimidine in dCTP and thymine as a source of pyrimidine in dTTP. Wild-type E. coli does not utilize thymine unless exogenous deoxyuridine (or deoxycytidine) is made available as a source of deoxyribose-1-phosphate, which drives the synthesis thymidine. This deoxyribonucleoside is subsequently converted to dTMP, which in turn flows through the de novo biosynthesis pathway to dTTP.

Reaction steps:
1. H+ + H2O + 2'-deoxycytidine => 2'-deoxyuridine + ammonium (EC 3.5.4.5; CYTIDEAM-RXN)
   enzyme: cytidine deaminase activity, encoded by BRADI2G48040
2. 2'-deoxyuridine + phosphate => 2-deoxy-α-D-ribose 1-phosphate + uracil (EC 2.4.2.3, 2.4.2.2; URA-PHOSPH-RXN)
   no enzyme is linked to this step in the database
3. 2-deoxy-α-D-ribose 1-phosphate + thymine <=> phosphate + thymidine (EC 2.4.2.2, 2.4.2.4; THYM-PHOSPH-RXN)
   no enzyme is linked to this step in the database
4. thymidine + ATP => H+ + dTMP + ADP (EC 2.7.1.145, 2.7.1.21; THYKI-RXN)
   enzyme: thymidine kinase activity, encoded by BRADI1G60190
   enzyme: unnamed (annotated "nucleobase, nucleoside, nucleotide and nucleic acid metabolic process"), encoded by BRADI2G56510, BRADI2G24390
5. 2'-deoxyuridine + ATP => H+ + dUMP + ADP (EC 2.7.1.145, 2.7.1.21; DURIDKI-RXN)
   enzyme: thymidine kinase activity, encoded by BRADI1G60190
   enzyme: unnamed (annotated "nucleobase, nucleoside, nucleotide and nucleic acid metabolic process"), encoded by BRADI2G56510, BRADI2G24390
   follows step 1

Genes (4): BRADI2G48040, BRADI1G60190, BRADI2G56510, BRADI2G24390
